DTDP-L-rhamnose biosynthesis in Noviherbaspirillum saxi

Class: Carbohydrate biosynthesis. Proteins placed by automatic annotation (unreviewed entries).

Member: dTDP-4-dehydrorhamnose 3,5-epimerase (EC 5.1.3.13). Genes: rfbC (D3871_04120, A0A3A3GA98)
  dTDP-4-dehydro-6-deoxy-alpha-D-glucose = dTDP-4-dehydro-beta-L-rhamnose [RHEA:16969]
Member: dTDP-4-dehydrorhamnose reductase (EC 1.1.1.133). Genes: rfbD (D3871_04125, A0A3A3FQP8), D3871_10985 (A0A3A3FSE8)
  dTDP-beta-L-rhamnose + NADP(+) = dTDP-4-dehydro-beta-L-rhamnose + NADPH + H(+) [RHEA:21796]
